One subsystem of EMBL GEMs Alishewanella agri BL06, a genome-scale metabolic model of Alishewanella agri BL06: 23 reactions and 23 genes.
The model file names no subsystems; reactions are grouped by the subsystem or pathway that their identifiers have in BiGG, VMH, KEGG or MetaCyc, so a group may be only a fragment of its pathway.

1. Adenylosuccinate synthase, EC 6.3.4.4
   L-Aspartate + GTP + IMP => N6-(1,2-Dicarboxyethyl)-AMP + GDP + 2 H+ + Phosphate  (cytosol)
   Genes: WP_008984465.1

2. Adenylsuccinate lyase, EC 4.3.2.2
   N6-(1,2-Dicarboxyethyl)-AMP <=> AMP + Fumarate  (cytosol)
   Genes: WP_008983235.1

3. Adenylosuccinate lyase, EC 4.3.2.2
   (S)-2-[5-Amino-1-(5-phospho-D-ribosyl)imidazole-4-carboxamido]succinate <=> 5-Amino-1-(5-Phospho-D-ribosyl)imidazole-4-carboxamide + Fumarate  (cytosol)
   Genes: WP_008983235.1

4. Phosphoribosylaminoimidazolecarboxamide formyltransferase, EC 2.1.2.3
   10-Formyltetrahydrofolate + 5-Amino-1-(5-Phospho-D-ribosyl)imidazole-4-carboxamide <=> 5-Formamido-1-(5-phospho-D-ribosyl)imidazole-4-carboxamide + 5,6,7,8-Tetrahydrofolate  (cytosol)
   Genes: WP_008984490.1

5. IMP cyclohydrolase, EC 3.5.4.10
   H2O + IMP <=> 5-Formamido-1-(5-phospho-D-ribosyl)imidazole-4-carboxamide  (cytosol)
   Genes: WP_008984490.1

6. Phosphoribosylglycinamide formyltransferase, EC 2.1.2.2
   10-Formyltetrahydrofolate + N1-(5-Phospho-D-ribosyl)glycinamide <=> N2-Formyl-N1-(5-phospho-D-ribosyl)glycinamide + H+ + 5,6,7,8-Tetrahydrofolate  (cytosol)
   Genes: WP_008983940.1

7. Phosphoribosylformylglycinamidine synthase, EC 6.3.5.3
   ATP + N2-Formyl-N1-(5-phospho-D-ribosyl)glycinamide + L-Glutamine + H2O => ADP + 2-(Formamido)-N1-(5-phospho-D-ribosyl)acetamidine + L-Glutamate + H+ + Phosphate  (cytosol)
   Genes: WP_008985680.1

8. Phosphoribosylaminoimidazole synthase, EC 6.3.3.1
   ATP + 2-(Formamido)-N1-(5-phospho-D-ribosyl)acetamidine => ADP + 5-amino-1-(5-phospho-D-ribosyl)imidazole + 2 H+ + Phosphate  (cytosol)
   Genes: WP_008983939.1

9. Phosphoribosylaminoimidazole carboxylase, EC 6.3.4.18
   5-amino-1-(5-phospho-D-ribosyl)imidazole + ATP + Bicarbonate => 5-phosphoribosyl-5-carboxyaminoimidazole + ADP + H+ + Phosphate  (cytosol)
   Genes: WP_008985059.1

10. Phosphoribosylaminoimidazole carboxylase (mutase rxn), EC 5.4.99.18
   5-amino-1-(5-phospho-D-ribosyl)imidazole-4-carboxylate <=> 5-phosphoribosyl-5-carboxyaminoimidazole  (cytosol)
   Genes: WP_008985060.1

11. Aspartate carbamoyltransferase, EC 2.1.3.2
   L-Aspartate + Carbamoyl phosphate => N-Carbamoyl-L-aspartate + H+ + Phosphate  (cytosol)
   Genes: WP_008984423.1

12. Dihydroorotase, EC 3.5.2.3
   (S)-Dihydroorotate + H2O <=> N-Carbamoyl-L-aspartate + H+  (cytosol)
   Genes: WP_008984826.1 or WP_008985902.1

13. CTP synthase (glutamine), EC 6.3.4.2
   ATP + L-Glutamine + H2O + UTP => ADP + CTP + L-Glutamate + 2 H+ + Phosphate  (cytosol)
   Genes: WP_008984369.1

14. Dihydoorotic acid dehydrogenase (quinone8)
   (S)-Dihydroorotate + Ubiquinone-8 => Orotate + Ubiquinol-8  (cytosol)
   Genes: WP_008983631.1

15. Orotate phosphoribosyltransferase, EC 2.4.2.10
   Orotidine 5'-phosphate + Diphosphate <=> Orotate + 5-Phospho-alpha-D-ribose 1-diphosphate  (cytosol)
   Genes: WP_008984658.1

16. Glutamine phosphoribosyldiphosphate amidotransferase, EC 2.4.2.14
   L-Glutamine + H2O + 5-Phospho-alpha-D-ribose 1-diphosphate => L-Glutamate + Diphosphate + 5-Phospho-beta-D-ribosylamine  (cytosol)
   Genes: WP_008984207.1

17. Phosphoribosylglycinamide synthase, EC 6.3.4.13
   ATP + Glycine + 5-Phospho-beta-D-ribosylamine <=> ADP + N1-(5-Phospho-D-ribosyl)glycinamide + H+ + Phosphate  (cytosol)
   Genes: WP_008985624.1

18. GAR transformylase-T, EC 2.1.2.-
   ATP + Formate + N1-(5-Phospho-D-ribosyl)glycinamide => ADP + N2-Formyl-N1-(5-phospho-D-ribosyl)glycinamide + H+ + Phosphate  (cytosol)
   Genes: WP_008983292.1

19. Dihydroorotic acid (menaquinone-8)
   (S)-Dihydroorotate + Menaquinone 8 => Menaquinol 8 + Orotate  (cytosol)
   Genes: WP_008983631.1

20. IMP dehydrogenase, EC 1.1.1.205
   H2O + IMP + NAD+ => H+ + NADH + Xanthosine 5'-phosphate  (cytosol)
   Genes: WP_008983623.1 or WP_008985351.1 or WP_008985651.1

21. GMP synthase, EC 6.3.5.2
   ATP + L-Glutamine + H2O + Xanthosine 5'-phosphate => AMP + L-Glutamate + GMP + 2 H+ + Diphosphate  (cytosol)
   Genes: WP_008608957.1

22. Orotidine-5'-phosphate decarboxylase, EC 4.1.1.23
   H+ + Orotidine 5'-phosphate => CO2 + UMP  (cytosol)
   Genes: WP_008983548.1

23. Phosphoribosylaminoimidazolesuccinocarboxamide synthase, EC 6.3.2.6
   5-amino-1-(5-phospho-D-ribosyl)imidazole-4-carboxylate + L-Aspartate + ATP => (S)-2-[5-Amino-1-(5-phospho-D-ribosyl)imidazole-4-carboxamido]succinate + ADP + H+ + Phosphate  (cytosol)
   Genes: WP_008610458.1

Genes: WP_008983235.1, WP_008984465.1, WP_008984490.1, WP_008985059.1, WP_008985060.1, WP_008984423.1, WP_008984369.1, WP_008983631.1, WP_008984826.1, WP_008985902.1, WP_008983940.1, WP_008983292.1, WP_008984207.1, WP_008608957.1, WP_008983623.1, WP_008985351.1, WP_008985651.1, WP_008983548.1, WP_008984658.1, WP_008985624.1, WP_008983939.1, WP_008610458.1, WP_008985680.1

Subsystem: Purine and Pyrimidine Biosynthesis